Organism: Leptonema illini DSM 21528. Proteins placed by automatic annotation (unreviewed entries).

Sub-pathway: heme O from protoheme
Step 1 of 1: heme o synthase (EC 2.5.1.141). Genes: ctaB (Lepil_0609, H2CC84)
  heme b + (2E,6E)-farnesyl diphosphate + H2O = Fe(II)-heme o + diphosphate [RHEA:28070]

Pathway: heme O biosynthesis (porphyrin-containing compound metabolism) in Leptonema illini DSM 21528.
